Organism: Pseudidiomarina halophila. Proteins placed by automatic annotation (unreviewed entries).

Sub-pathway: KDO(2)-lipid A from CMP-3-deoxy-D-manno-octulosonate and lipid IV(A)
Step 3 of 4: Kdo2-lipid IVA acyltransferase (EC 2.3.1.241). Genes: lpxL (CWI69_05765, A0A432Y238)
  an alpha-Kdo-(2->4)-alpha-Kdo-(2->6)-lipid IVA + a fatty acyl-[ACP] = an alpha-Kdo-(2->4)-alpha-Kdo-(2->6)-(acyl)-lipid IVA + holo-[ACP] [RHEA:69396]

Not placed at a step:
Other members. Genes: acpP (CWI69_03035, A0A432Y0C8)

Pathway: KDO(2)-lipid A biosynthesis (glycolipid biosynthesis) in Pseudidiomarina halophila.
